MapMan bin: Protein homeostasis > ubiquitin-proteasome system > ubiquitin-fold protein conjugation > RUB/NEDD8 conjugation (neddylation) > RUB activating E1 heterodimer
Species: Coffea canephora
Database: MapMan bin assignment (PLAZA 5.0)
Identifier: 19.2.2.3.2
Parent bin: Protein homeostasis > ubiquitin-proteasome system > ubiquitin-fold protein conjugation > RUB/NEDD8 conjugation (neddylation)
Child terms with annotated genes: Protein homeostasis > ubiquitin-proteasome system > ubiquitin-fold protein conjugation > RUB/NEDD8 conjugation (neddylation) > RUB activating E1 heterodimer > large component ECR1 (1); Protein homeostasis > ubiquitin-proteasome system > ubiquitin-fold protein conjugation > RUB/NEDD8 conjugation (neddylation) > RUB activating E1 heterodimer > small component AXR1/AXL (1)

Protein homeostasis > ubiquitin-proteasome system > ubiquitin-fold protein conjugation > RUB/NEDD8 conjugation (neddylation) > RUB activating E1 heterodimer > large component ECR1 (1):
Cc03_g03260

Protein homeostasis > ubiquitin-proteasome system > ubiquitin-fold protein conjugation > RUB/NEDD8 conjugation (neddylation) > RUB activating E1 heterodimer > small component AXR1/AXL (1):
- Cc05_g04590
